Tricarboxylic acid cycle in Mucilaginibacter conchicola

Class: Carbohydrate metabolism. Proteins placed by automatic annotation (unreviewed entries).

Sub-pathway: (S)-malate from fumarate
Step 1 of 1: fumarate hydratase (EC 4.2.1.2). Genes: fumC (D0C36_15265, A0A372NU50)
  (S)-malate = fumarate + H2O [RHEA:12460]

Sub-pathway: oxaloacetate from (S)-malate (quinone route)
Step 1 of 1: malate dehydrogenase (quinone) (EC 1.1.5.4). Genes: mqo (D0C36_00555, A0A372NVF4)
  (S)-malate + a quinone = a quinol + oxaloacetate [RHEA:46012]

Sub-pathway: isocitrate from oxaloacetate
Step 1 of 2: citrate synthase (unknown stereospecificity) (EC 2.3.3.16); citrate (Si)-synthase (EC 2.3.3.1). Genes: D0C36_05560 (A0A372NYM6)
  oxaloacetate + acetyl-CoA + H2O = citrate + CoA + H(+) [RHEA:16845]
Step 2 of 2: aconitate hydratase (EC 4.2.1.3). Genes: D0C36_11580 (A0A372NT52)
  citrate = D-threo-isocitrate [RHEA:10336]

Sub-pathway: succinate from succinyl-CoA (ligase route)
Step 1 of 1: succinate--CoA ligase (ADP-forming) (EC 6.2.1.5); succinate--CoA ligase (GDP-forming) (EC 6.2.1.4). Genes: sucC (D0C36_00950, A0A372NVN0), sucD (D0C36_07000, A0A372P026)
  succinate + ATP + CoA = succinyl-CoA + ADP + phosphate [RHEA:17661]
  GTP + succinate + CoA = succinyl-CoA + GDP + phosphate [RHEA:22120]
